NAD(+) biosynthesis in Cettia cetti

Class: Cofactor biosynthesis. Proteins placed by automatic annotation (unreviewed entries).

Sub-pathway: nicotinamide D-ribonucleotide from 5-phospho-alpha-D-ribose 1-diphosphate and nicotinamide
Step 1 of 1: nicotinamide phosphoribosyltransferase (EC 2.4.2.12). Genes: Nampt (CETCET_R02142, A0A7L3QNY2)
  beta-nicotinamide D-ribonucleotide + diphosphate = 5-phospho-alpha-D-ribose 1-diphosphate + nicotinamide + H(+) [RHEA:16149]

Sub-pathway: nicotinate D-ribonucleotide from nicotinate
Step 1 of 1: nicotinate phosphoribosyltransferase (EC 6.3.4.21). Genes: Naprt_0 (CETCET_R06389, A0A7L3QHQ1), Naprt_1 (CETCET_R15931, A0A7L3QVE0)
  5-phospho-alpha-D-ribose 1-diphosphate + nicotinate + ATP + H2O = nicotinate beta-D-ribonucleotide + ADP + phosphate + diphosphate [RHEA:36163]

Sub-pathway: deamido-NAD(+) from nicotinate D-ribonucleotide
Step 1 of 1: nicotinate-nucleotide adenylyltransferase (EC 2.7.7.18); nicotinamide-nucleotide adenylyltransferase (EC 2.7.7.1). Genes: Nmnat2 (CETCET_R14437, A0A7L3QLE3), Nmnat1 (CETCET_R00108, A0A7L3QMB2), Nmnat3 (CETCET_R12102, A0A7L3R0M3)
  nicotinate beta-D-ribonucleotide + ATP + H(+) = deamido-NAD(+) + diphosphate [RHEA:22860]
  beta-nicotinamide D-ribonucleotide + ATP + H(+) = diphosphate + NAD(+) [RHEA:21360]

Not placed at a step:
Other members. Genes: Qprt (CETCET_R10074, A0A7L3QEP3), Nadsyn1 (CETCET_R04091, A0A7L3R043)
